Vitamin B6 metabolism in Prevotella enoeca JCM 12259
Subsystem of AGORA2 Prevotella enoeca JCM 12259, a genome-scale metabolic model of Prevotella enoeca JCM 12259, version 2.01. It holds 7 reactions and 8 genes.
Reactions are grouped by the subsystem they have in other AGORA2 strains.

- D-Erythrose 4-phosphate + H2O + NAD+ <-> 4-Phospho-D-erythronate + 2 H+ + NADH in the cytoplasm. Erythrose 4-phosphate dehydrogenase (EC 1.2.1.72), encoded by g.242258.CDS.1370.
- O2 + Pyridoxine 5-phosphate -> Hydrogen peroxide + Pyridoxal 5-phosphate in the cytoplasm. Pyridoxine 5-Phosphate Oxidase (EC 1.4.3.5), encoded by g.242258.CDS.1689.
- Glyceraldehyde 3-phosphate + L-glutamine + D-ribulose 5-phosphate(2-) -> L-glutamate + 3 H2O + H+ + phosphate + Pyridoxal 5-phosphate in the cytoplasm. Pyridoxine biosynthesis glutamine amidotransferase (EC 2.4.2.-), encoded by g.242258.CDS.2778 or g.242258.CDS.2546 or g.242258.CDS.2586 or g.242258.CDS.2404.
- L-glutamate + 2-Oxo-3-hydroxy-4-phosphobutanoate <-> 2-Oxoglutarate + O-Phospho-4-hydroxy-L-threonine in the cytoplasm. O-Phospho-4-hydroxy-L-threonine:2-oxoglutarate aminotransferase (EC 2.6.1.52), encoded by g.242258.CDS.1481.
- NAD+ + O-Phospho-4-hydroxy-L-threonine <-> 2-Amino-3-oxo-4-phosphonooxybutyrate + H+ + NADH in the cytoplasm. NAD-dependent threonine 4-phosphate dehydrogenase (EC 1.1.1.262), encoded by g.242258.CDS.2665 or g.242258.CDS.2665.
- 2-Amino-3-oxo-4-phosphonooxybutyrate + H+ -> 3-Amino-2-oxopropyl phosphate + CO2 in the cytoplasm. 4-hydroxythreonine-4-phosphate dehydrogenase (EC 1.1.1.262), encoded by g.242258.CDS.2665.
- H2O + O2 + Pyridoxamine 5-phosphate -> Hydrogen peroxide + Ammonium + Pyridoxal 5-phosphate in the cytoplasm. Pyridoxamine 5-Phosphate Oxidase (EC 1.4.3.5), encoded by g.242258.CDS.1689.

Genes: g.242258.CDS.2665, g.242258.CDS.1370, g.242258.CDS.1481, g.242258.CDS.1689, g.242258.CDS.2778, g.242258.CDS.2546, g.242258.CDS.2586, g.242258.CDS.2404